Gluconeogenesis in Parvularcula mediterranea

Class: Carbohydrate biosynthesis. Proteins placed by automatic annotation (unreviewed entries).

Member: glucose-6-phosphate isomerase (EC 5.3.1.9). Genes: pgi (HK107_11345, A0A7Y3W5V7)
  alpha-D-glucose 6-phosphate = beta-D-fructose 6-phosphate [RHEA:11816]
Member: triose-phosphate isomerase (EC 5.3.1.1). Genes: tpiA (HK107_15425, A0A7Y3W6W9)
  D-glyceraldehyde 3-phosphate = dihydroxyacetone phosphate [RHEA:18585]
